Glycolysis in Actinobaculum massiliense ACS-171-V-Col2

Class: Carbohydrate degradation. Proteins placed by automatic annotation (unreviewed entries).

Sub-pathway: D-glyceraldehyde 3-phosphate and glycerone phosphate from D-glucose
Step 2 of 4: glucose-6-phosphate isomerase (EC 5.3.1.9). Genes: pgi (HMPREF9233_01356, K9EVC8)
  alpha-D-glucose 6-phosphate = beta-D-fructose 6-phosphate [RHEA:11816]
Step 3 of 4: 6-phosphofructokinase (EC 2.7.1.11). Genes: HMPREF9233_01355 (K9EGD2), pfkA (HMPREF9233_00746, K9EHU4)
  beta-D-fructose 6-phosphate + ATP = beta-D-fructose 1,6-bisphosphate + ADP + H(+) [RHEA:16109]
Step 4 of 4: fructose-bisphosphate aldolase (EC 4.1.2.13). Genes: HMPREF9233_00837 (K9EGP7)
  beta-D-fructose 1,6-bisphosphate = D-glyceraldehyde 3-phosphate + dihydroxyacetone phosphate [RHEA:14729]

Sub-pathway: D-glyceraldehyde 3-phosphate from glycerone phosphate
Step 1 of 1: triose-phosphate isomerase (EC 5.3.1.1). Genes: tpiA (HMPREF9233_01545, K9ED31), HMPREF9233_00933 (K9EW07)
  D-glyceraldehyde 3-phosphate = dihydroxyacetone phosphate [RHEA:18585]

Sub-pathway: pyruvate from D-glyceraldehyde 3-phosphate
Step 2 of 5: phosphoglycerate kinase (EC 2.7.2.3). Genes: pgk (HMPREF9233_01544, K9EUD5)
  (2R)-3-phosphoglycerate + ATP = (2R)-3-phospho-glyceroyl phosphate + ADP [RHEA:14801]
Step 3 of 5: phosphoglycerate mutase (2,3-diphosphoglycerate-dependent) (EC 5.4.2.11); phosphoglycerate mutase (2,3-diphosphoglycerate-independent) (EC 5.4.2.12). Genes: gpmA (HMPREF9233_01022, K9EHA7)
  (2R)-2-phosphoglycerate = (2R)-3-phosphoglycerate [RHEA:15901]
Step 4 of 5: phosphopyruvate hydratase (EC 4.2.1.11). Genes: eno (HMPREF9233_01132, K9ECK4)
  (2R)-2-phosphoglycerate = phosphoenolpyruvate + H2O [RHEA:10164]
Step 5 of 5: pyruvate kinase (EC 2.7.1.40). Genes: HMPREF9233_01527 (K9EZB7)
  pyruvate + ATP = phosphoenolpyruvate + ADP + H(+) [RHEA:18157]

Not placed at a step:
Other members. Genes: HMPREF9233_00060 (K9EYC7)
